Lysine biosynthesis - Halosimplex rubrum
KEGG pathway hrr00300
Organism: Halosimplex rubrum (Prokaryotes > Archaea > Methanobacteriota > Halosimplex)
Genes are placed on KEGG's reference pathway by orthology. The organism may not use every step.
Class: Metabolism > Amino acid metabolism

Lysine biosynthesis, succinyl-DAP pathway, aspartate => lysine (module M00016, partly present)
(1) L-Aspartate => 4-Phospho-L-aspartate. ATP + L-Aspartate <=> ADP + 4-Phospho-L-aspartate (R00480, EC 2.7.2.4). Catalysed by aspartate kinase: HZS55_02450.
(2) 4-Phospho-L-aspartate => L-Aspartate 4-semialdehyde. L-Aspartate 4-semialdehyde + Orthophosphate + NADP+ <=> 4-Phospho-L-aspartate + NADPH + H+ (R02291, EC 1.2.1.11). Catalysed by aspartate-semialdehyde dehydrogenase: asd (HZS55_19475).
(3) L-Aspartate 4-semialdehyde => (2S,4S)-4-Hydroxy-2,3,4,5-tetrahydrodipicolinate. L-Aspartate 4-semialdehyde + Pyruvate <=> (2S,4S)-4-Hydroxy-2,3,4,5-tetrahydrodipicolinate + H2O (R10147, EC 4.3.3.7). Catalysed by 4-hydroxy-tetrahydrodipicolinate synthase: HZS55_11300.
(4) (2S,4S)-4-Hydroxy-2,3,4,5-tetrahydrodipicolinate => 2,3,4,5-Tetrahydrodipicolinate. 2,3,4,5-Tetrahydrodipicolinate + NAD+ + H2O <=> (2S,4S)-4-Hydroxy-2,3,4,5-tetrahydrodipicolinate + NADH + H+ (R04198, EC 1.17.1.8). Catalysed by 4-hydroxy-tetrahydrodipicolinate reductase: dapB (HZS55_11295). Alternatively: 2,3,4,5-Tetrahydrodipicolinate + NADP+ + H2O <=> (2S,4S)-4-Hydroxy-2,3,4,5-tetrahydrodipicolinate + NADPH + H+ (R04199, EC 1.17.1.8). Catalysed by 4-hydroxy-tetrahydrodipicolinate reductase: dapB.
(5) 2,3,4,5-Tetrahydrodipicolinate => N-Succinyl-2-L-amino-6-oxoheptanedioate. Succinyl-CoA + 2,3,4,5-Tetrahydrodipicolinate + H2O <=> CoA + N-Succinyl-2-L-amino-6-oxoheptanedioate (R04365, EC 2.3.1.117). Catalysed by 2,3,4,5-tetrahydropyridine-2,6-dicarboxylate N-succinyltransferase: HZS55_11290.
(6) N-Succinyl-2-L-amino-6-oxoheptanedioate <=> N-Succinyl-LL-2,6-diaminoheptanedioate. Reaction R04475. No gene is listed for this step.
(7) N-Succinyl-LL-2,6-diaminoheptanedioate => LL-2,6-Diaminoheptanedioate. N-Succinyl-LL-2,6-diaminoheptanedioate + H2O <=> Succinate + LL-2,6-Diaminoheptanedioate (R02734, EC 3.5.1.18). Catalysed by succinyl-diaminopimelate desuccinylase: HZS55_11365.
(8) LL-2,6-Diaminoheptanedioate <=> meso-2,6-Diaminoheptanedioate. Reaction R02735. No gene is listed for this step.
(9) meso-2,6-Diaminoheptanedioate => L-Lysine. meso-2,6-Diaminoheptanedioate <=> L-Lysine + CO2 (R00451, EC 4.1.1.20). Catalysed by diaminopimelate decarboxylase: lysA (HZS55_11360).

Lysine biosynthesis, mediated by LysW, 2-aminoadipate => lysine (module M00031, partly present)
(1) L-2-Aminoadipate => LysW-gamma-L-alpha-aminoadipate. Reaction R09775. No gene is listed for this step.
(2) LysW-gamma-L-alpha-aminoadipate => LysW-gamma-L-alpha-aminoadipyl 6-phosphate. LysW-gamma-L-alpha-aminoadipate + ATP <=> LysW-gamma-L-alpha-aminoadipyl 6-phosphate + ADP (R09776, EC 2.7.2.17). Catalysed by [amino group carrier protein]-L-2-aminoadipate/L-glutamate 6-kinase: HZS55_04385.
(3) LysW-gamma-L-alpha-aminoadipyl 6-phosphate => LysW-gamma-L-alpha-aminoadipate 6-semialdehyde. LysW-gamma-L-alpha-aminoadipyl 6-phosphate + NADPH + H+ <=> LysW-gamma-L-alpha-aminoadipate 6-semialdehyde + NADP+ + Orthophosphate (R09777, EC 1.2.1.103). Catalysed by [amino group carrier protein]-6-phospho-L-2-aminoadipate/5-phospho-L-glutamate reductase: HZS55_04380.
(4) LysW-gamma-L-alpha-aminoadipate 6-semialdehyde => LysW-gamma-L-lysine. LysW-gamma-L-alpha-aminoadipate 6-semialdehyde + L-Glutamate <=> LysW-gamma-L-lysine + 2-Oxoglutarate (R09778, EC 2.6.1.118). Catalysed by [amino-group carrier protein]-gamma-(L-lysyl/L-ornithyl)-L-glutamate aminotransferase: HZS55_04390.
(5) LysW-gamma-L-lysine => L-Lysine. LysW-gamma-L-lysine + H2O <=> L-Lysine + alpha-Aminoadipate carrier protein LysW (R09779, EC 3.5.1.130). Catalysed by [amino group carrier protein]-lysine/ornithine hydrolase: HZS55_04395.

Further reactions
  L-Homoserine <=> L-Aspartate 4-semialdehyde. L-Homoserine + NAD+ <=> L-Aspartate 4-semialdehyde + NADH + H+ (R01773, EC 1.1.1.3). Catalysed by homoserine dehydrogenase: HZS55_10255.
  L-Homoserine <=> L-Aspartate 4-semialdehyde. L-Homoserine + NADP+ <=> L-Aspartate 4-semialdehyde + NADPH + H+ (R01775, EC 1.1.1.3). Catalysed by homoserine dehydrogenase: HZS55_10255.

Other genes on the map
  lysW (HZS55_04370): lysine biosynthesis protein LysW [K05826]
